One subsystem of EMBL GEMs Amphibacillus xylanus NBRC 15112, a genome-scale metabolic model of Amphibacillus xylanus NBRC 15112: 5 reactions and 5 genes.
The model file names no subsystems; reactions are grouped by the subsystem or pathway that their identifiers have in BiGG, VMH, KEGG or MetaCyc, so a group may be only a fragment of its pathway.

reaction | equation | compartment | EC | gene rule | PMID
Malic enzyme (NAD) | L-Malate + Nicotinamide adenine dinucleotide => CO2 + Nicotinamide adenine dinucleotide - reduced + Pyruvate | cytosol | 1.1.1.39 | WP_041450266.1 | -
Malic enzyme (NADP) | L-Malate + Nicotinamide adenine dinucleotide phosphate => CO2 + Nicotinamide adenine dinucleotide phosphate - reduced + Pyruvate | cytosol | 1.1.1.40 | WP_041450266.1 | -
Inorganic diphosphatase | H2O + Diphosphate => H+ + 2 Phosphate | cytosol | 3.6.1.1 | WP_015009350.1 or WP_015009659.1 or WP_015010071.1 | -
Inorganic triphosphatase | H2O + Inorganic triphosphate => H+ + Phosphate + Diphosphate | cytosol | 3.6.1.25 | WP_015009350.1 | -
Phosphoenolpyruvate carboxylase | CO2 + H2O + Phosphoenolpyruvate => H+ + Oxaloacetate + Phosphate | cytosol | 4.1.1.31 | WP_015010651.1 | -

Genes: WP_041450266.1, WP_015009350.1, WP_015009659.1, WP_015010071.1, WP_015010651.1

Subsystem: Anaplerotic Reactions